Phenylalanine metabolism - Triticum dicoccoides (wild emmer wheat)
KEGG pathway tdc00360
Organism: Triticum dicoccoides (wild emmer wheat) (Eukaryotes > Plants > Monocots > Grass family)
Genes are placed on KEGG's reference pathway by orthology. The organism may not use every step.
Class: Metabolism > Amino acid metabolism

[Reactions]
5-Carboxy-2-pentenoyl-CoA => (3S)-3-Hydroxyadipyl-CoA. 5-Carboxy-2-pentenoyl-CoA + H2O <=> (3S)-3-Hydroxyadipyl-CoA (R06942, EC 4.2.1.17). Catalysed by enoyl-CoA hydratase: 119285498, 119296315.
(3S)-3-Hydroxyadipyl-CoA => 3-Oxoadipyl-CoA. (3S)-3-Hydroxyadipyl-CoA + NAD+ <=> 3-Oxoadipyl-CoA + NADH + H+ (R06941, EC 1.1.1.157). Catalysed by 3-hydroxybutyryl-CoA dehydrogenase: 119269268, 119277265.
Phenylpyruvate <=> L-Phenylalanine. L-Phenylalanine + 2-Oxoglutarate <=> Phenylpyruvate + L-Glutamate (R00694, EC 2.6.1.1, 2.6.1.5, 2.6.1.9). Catalysed by aspartate aminotransferase, chloroplastic: 119318325, 119323469; tyrosine aminotransferase: 119285752, 119295535, 119316485, 119318133, 119322784, 119323644, 119331696, 119335162, 119363173; histidinol-phosphate aminotransferase: 119317607, 119322131; aspartate aminotransferase, cytoplasmic: 119269062, 119277054; aspartate aminotransferase, mitochondrial: 119319280, 119322700, 119330792, 119338875; bifunctional aspartate aminotransferase and glutamate/aspartate-prephenate aminotransferase: 119280710, 119345275.
Phenylpyruvate => 2-Hydroxyphenylacetate. Phenylpyruvate + Oxygen <=> 2-Hydroxyphenylacetate + CO2 (R01372, EC 1.13.11.27). Catalysed by 4-hydroxyphenylpyruvate dioxygenase: 119315864, 119322087, 119344469, 119344959.
Phenylpyruvate <=> 2-Hydroxy-3-phenylpropenoate (R01378, EC 5.3.2.1). Catalysed by phenylpyruvate tautomerase: 119300992, 119308509, 119334254, 119335265.
2-Phenylacetamide => Phenylacetic acid. 2-Phenylacetamide + H2O <=> Phenylacetic acid + Ammonia (R02540, EC 3.5.1.4). Catalysed by amidase: 119344553, 119352728, 119352744, 119352746, 119352750, 119352752, 119357308, 119358791, 119360236, 119361773, 119361777, 119361780, 119361784, 119361786, 119361787, 119366485, 119366616.
L-Phenylalanine => trans-Cinnamate. L-Phenylalanine <=> trans-Cinnamate + Ammonia (R00697, EC 4.3.1.24, 4.3.1.25). Catalysed by phenylalanine ammonia-lyase: 119287720, 119312374, 119317182, 119317183, 119317577, 119317588, 119317599, 119317608, 119324608, 119326421, 119326448, 119354057, 119354220, 119355847, 119355848, 119360139, 119360153, 119360164, 119360175, 119363245, 119363247, 119364987, 119364990, 119364991, 119364992, 119367766; phenylalanine/tyrosine ammonia-lyase: 119270978, 119279096, 119280476, 119317181, 119320474.
L-Phenylalanine => Phenethylamine. L-Phenylalanine <=> Phenethylamine + CO2 (R00699, EC 4.1.1.28). Catalysed by aromatic-L-amino-acid/L-tryptophan decarboxylase: 119270969, 119272440, 119272443, 119272550, 119279789, 119280487, 119281836, 119289785, 119294315, 119294322, 119294339, 119300823, 119301313, 119301322, 119308289, 119331582, 119331801, 119343285, 119343286, 119344493, 119356858, 119356859, 119358473, 119366655, 119368619, 119368620.
Phenethylamine <=> Phenylacetaldehyde. Phenethylamine + Oxygen + H2O <=> Phenylacetaldehyde + Ammonia + Hydrogen peroxide (R02613, EC 1.4.3.21). Catalysed by primary-amine oxidase: 119284637, 119292832, 119353081, 119355470, 119362157, 119364598.
